Nonribosomal peptide structures - Salipiger sp. CCB-MM3
KEGG pathway yan01054
Organism: Salipiger sp. CCB-MM3 (Prokaryotes > Bacteria > Alphaproteobacteria > Salipiger)
The steps and any description are KEGG's general ones. This genome's genes are matched to them by orthology.
Class: Metabolism > Metabolism of terpenoids and polyketides

[Genes]
* AYJ57_12685: aspartate racemase [K01779; EC 5.1.1.13]
